Pyridoxal 5'-phosphate biosynthesis in Edaphobacter aggregans

Class: Cofactor biosynthesis. Proteins placed by automatic annotation (unreviewed entries).

Member: pyridoxal 5'-phosphate synthase (glutamine hydrolyzing) (EC 4.3.3.6); glutaminase (EC 3.5.1.2). Genes: pdxT (EDE15_0202, A0A428MD10)
  aldehydo-D-ribose 5-phosphate + D-glyceraldehyde 3-phosphate + L-glutamine = pyridoxal 5'-phosphate + L-glutamate + phosphate + 3 H2O + H(+) [RHEA:31507]
  L-glutamine + H2O = L-glutamate + NH4(+) [RHEA:15889]
